Anaplerotic Reactions in Bariatricus massiliensis AT12
Subsystem of EMBL GEMs Bariatricus massiliensis AT12, a genome-scale metabolic model of Bariatricus massiliensis AT12. It holds 4 reactions and 4 genes.
The model file names no subsystems; reactions are grouped by the subsystem or pathway that their identifiers have in BiGG, VMH, KEGG or MetaCyc, so a group may be only a fragment of its pathway.

1. Malic enzyme (NAD), EC 1.1.1.39
   L-Malate + NAD+ → CO2 + NADH + Pyruvate  (cytosol)
   Genes: WP_066735741.1

2. Malic enzyme (NADP), EC 1.1.1.40
   L-Malate + NADP+ → CO2 + NADPH + Pyruvate  (cytosol)
   Genes: WP_066735741.1

3. Inorganic diphosphatase, EC 3.6.1.1
   H2O + Diphosphate → H+ + 2 Phosphate  (cytosol)
   Genes: WP_066735762.1 or WP_066737998.1

4. Phosphoenolpyruvate carboxykinase, EC 4.1.1.49
   ATP + Oxaloacetate → ADP + CO2 + Phosphoenolpyruvate  (cytosol)
   Genes: WP_066736162.1

Genes: WP_066735741.1, WP_066735762.1, WP_066737998.1, WP_066736162.1